6-hydroxymethyl-dihydropterin diphosphate biosynthesis I in Fistulifera solaris
Subsystem of 16bestgem Fistulifera solaris, a genome-scale metabolic model of Fistulifera solaris. It holds 4 reactions and 8 genes.

- GTP + H2O => H+ + 7,8-dihydroneopterin 3'-triphosphate + formate in the cytosol. GTP cyclohydrolase I, encoded by (FisN_25Hh164 and FisN_25Lh164) or (FisN_11Hh040 and FisN_11Lh040).
- 7,8-dihydroneopterin 3'-triphosphate + H2O => diphosphate + H+ + 7,8-dihydroneopterin 3'-phosphate in the cytosol. Dihydroneopterin triphosphate pyrophosphatase, encoded by FisN_24Lh172 and FisN_24Hh172.
- D-erythro-7,8-dihydroneopterin => glycolaldehyde + 6-(hydroxymethyl)-7,8-dihydropterin in the cytosol. 2-Amino-4-hydroxy-6-(D-erythro-1,2,3-trihydroxypropyl)-7,8-, encoded by FisN_31Lh092 and FisN_31Hh092.
- 6-(hydroxymethyl)-7,8-dihydropterin + ATP => H+ + (7,8-dihydropterin-6-yl)methyl diphosphate + AMP in the cytosol. 2-amino-4-hydroxy-6- hydroxymethyldihydropteridine diphosphokinase / dihydropteroate synthase, encoded by FisN_31Lh092 and FisN_31Hh092.

Genes: FisN_25Hh164, FisN_25Lh164, FisN_11Hh040, FisN_11Lh040, FisN_31Lh092, FisN_31Hh092, FisN_24Lh172, FisN_24Hh172